MapMan bin: RNA processing > mRNA silencing > transacting siRNA pathway > DRB4-DRB7.1 dsRNA-binding regulator complex
Species: Petunia axillaris
Database: MapMan bin assignment (PLAZA 5.0)
Identifier: 16.9.1.4
Parent bin: RNA processing > mRNA silencing > transacting siRNA pathway
Child terms with annotated genes: RNA processing > mRNA silencing > transacting siRNA pathway > DRB4-DRB7.1 dsRNA-binding regulator complex > component DRB4 (1); RNA processing > mRNA silencing > transacting siRNA pathway > DRB4-DRB7.1 dsRNA-binding regulator complex > component DRB7 (1)

RNA processing > mRNA silencing > transacting siRNA pathway > DRB4-DRB7.1 dsRNA-binding regulator complex > component DRB4 (1):
Peaxi162Scf00061g03010

RNA processing > mRNA silencing > transacting siRNA pathway > DRB4-DRB7.1 dsRNA-binding regulator complex > component DRB7 (1):
Peaxi162Scf00347g00328
